# RNA biosynthesis > RNA polymerase II-dependent transcription > transcription co-activation > MEDIATOR complex > middle module > component MED21

Organism: Arabidopsis thaliana
Source: MapMan bin assignment (MapMan store resource 532)

Genes assigned to this bin (1):
- MED21 (mediator 21)

Identifier: 15.3.4.4.2.5
Parent bin: RNA biosynthesis > RNA polymerase II-dependent transcription > transcription co-activation > MEDIATOR complex > middle module
